Pathway: Phosphonate and phosphinate metabolism - Desulfocapsa sulfexigens
KEGG pathway dsf00440
Organism: Desulfocapsa sulfexigens (Prokaryotes > Bacteria > Thermodesulfobacteriota > Desulfocapsa)
Derived from the reference map by orthology, which does not show that the pathway is active here.
Class: Metabolism > Metabolism of other amino acids

Natural products containing carbon-phosphorous bonds, so-called C-P compounds, are derivatives of phosphonate and phosphinate with substitution of alkyl group for hydrogen of phosphorus-hydrogen bonds. C-P compounds have been found in many organisms, but only protists and bacteria, mostly Actinobacteria, have biosynthetic capacity. A common reaction in the biosynthetic pathway is C-P bond forming reaction from phosphoenolpyruvate (PEP) to phosphonopyruvate (PnPy) catalyzed by PEP phosphomutase. 2-Aminoethylphosphonate (AEP) is the most abundant C-P compound in the natural world. AEP derivatives include phosphonoprotein, phosphonoglycan, and phosphonolipid. Other known C-P compounds are bioactive substances used in medicine (antibiotics) and agriculture (herbicide) such as fosfomycin, FR-33289, rhizocticin, and bialaphos.

## Reactions
  Methylphosphonate => alpha-D-Ribose 1-methylphosphonate 5-triphosphate. ATP + Methylphosphonate <=> alpha-D-Ribose 1-methylphosphonate 5-triphosphate + Adenine (R10185, EC 2.7.8.37). Catalysed by alpha-D-ribose 1-methylphosphonate 5-triphosphate synthase subunit PhnL: UWK_01537; alpha-D-ribose 1-methylphosphonate 5-triphosphate synthase subunit PhnI: UWK_01534; alpha-D-ribose 1-methylphosphonate 5-triphosphate synthase subunit PhnH: UWK_01533.
  alpha-D-Ribose 1-methylphosphonate 5-triphosphate => alpha-D-Ribose 1-methylphosphonate 5-phosphate. alpha-D-Ribose 1-methylphosphonate 5-triphosphate + H2O <=> alpha-D-Ribose 1-methylphosphonate 5-phosphate + Diphosphate (R10186, EC 3.6.1.63). Catalysed by alpha-D-ribose 1-methylphosphonate 5-triphosphate diphosphatase: UWK_01538.
  alpha-D-Ribose 1-methylphosphonate 5-phosphate => Methane + alpha-D-Ribose 1,2-cyclic phosphate 5-phosphate. alpha-D-Ribose 1-methylphosphonate 5-phosphate + S-Adenosyl-L-methionine + Reduced acceptor <=> alpha-D-Ribose 1,2-cyclic phosphate 5-phosphate + Methane + L-Methionine + 5'-Deoxyadenosine + Acceptor (R10204, EC 4.7.1.1). Catalysed by alpha-D-ribose 1-methylphosphonate 5-phosphate C-P lyase: UWK_01535.
